EMBL GEMs Albimonas pacifica CGMCC 1 11030: Tyrosine, Tryptophan, and Phenylalanine Metabolism
Organism: Albimonas pacifica CGMCC 1 11030
19 reactions and 31 genes.
The model file names no subsystems; reactions are grouped by the subsystem or pathway that their identifiers have in BiGG, VMH, KEGG or MetaCyc, so a group may be only a fragment of its pathway.

1. 3-deoxy-D-arabino-heptulosonate 7-phosphate synthetase (DDPA), EC 2.5.1.54
   D-Erythrose 4-phosphate + H2O + Phosphoenolpyruvate -> 2-Dehydro-3-deoxy-D-arabino-heptonate 7-phosphate + Phosphate  (cytosol)
   Genes: WP_092862273.1

2. 3-dehydroquinate synthase (DHQS), EC 4.2.3.4
   2-Dehydro-3-deoxy-D-arabino-heptonate 7-phosphate -> 3-Dehydroquinate + Phosphate  (cytosol)
   Genes: WP_092859958.1

3. 3-dehydroquinate dehydratase, irreversible (DHQTi), EC 4.2.1.10
   3-Dehydroquinate -> 3-Dehydroshikimate + H2O  (cytosol)
   Genes: WP_092856529.1 or WP_092860125.1

4. Shikimate dehydrogenase (SHK3Dr), EC 1.1.1.282
   3-Dehydroshikimate + H+ + NADPH <-> NADP+ + Shikimate  (cytosol)
   Genes: WP_092856517.1 or WP_092859698.1

5. Shikimate kinase (SHKK), EC 2.7.1.71
   ATP + Shikimate -> ADP + H+ + Shikimate 5-phosphate  (cytosol)
   Genes: WP_092859957.1

6. 3-phosphoshikimate 1-carboxyvinyltransferase (PSCVT), EC 2.5.1.19
   Phosphoenolpyruvate + Shikimate 5-phosphate <-> 5-O-(1-Carboxyvinyl)-3-phosphoshikimate + Phosphate  (cytosol)
   Genes: WP_092863962.1

7. Chorismate synthase (CHORS), EC 4.2.3.5
   5-O-(1-Carboxyvinyl)-3-phosphoshikimate -> Chorismate + Phosphate  (cytosol)
   Genes: WP_092857184.1

8. Anthranilate synthase (ANS), EC 4.1.3.27
   Chorismate + L-Glutamine -> Anthranilate + L-Glutamate + H+ + Pyruvate  (cytosol)
   Genes: WP_092860496.1 or (WP_092859135.1 and WP_092859137.1)

9. Anthranilate phosphoribosyltransferase (ANPRT), EC 2.4.2.18
   Anthranilate + 5-Phospho-alpha-D-ribose 1-diphosphate -> Diphosphate + N-(5-Phospho-D-ribosyl)anthranilate  (cytosol)
   Genes: WP_092859134.1

10. Phosphoribosylanthranilate isomerase (irreversible) (PRAIi), EC 5.3.1.24
   N-(5-Phospho-D-ribosyl)anthranilate -> 1-(2-Carboxyphenylamino)-1-deoxy-D-ribulose 5-phosphate  (cytosol)
   Genes: WP_092863997.1

11. Indole-3-glycerol-phosphate synthase (IGPS), EC 4.1.1.48
   1-(2-Carboxyphenylamino)-1-deoxy-D-ribulose 5-phosphate + H+ -> C'-(3-Indolyl)-glycerol 3-phosphate + CO2 + H2O  (cytosol)
   Genes: WP_092859131.1

12. Tryptophan synthase (indoleglycerol phosphate) (TRPS1), EC 4.2.1.20
   C'-(3-Indolyl)-glycerol 3-phosphate + L-Serine -> Glyceraldehyde 3-phosphate + H2O + L-Tryptophan  (cytosol)
   Genes: WP_092864006.1 and WP_092864009.1

13. Tryptophan synthase (indoleglycerol phosphate) (TRPS3), EC 4.2.1.20
   C'-(3-Indolyl)-glycerol 3-phosphate -> Glyceraldehyde 3-phosphate + Indole  (cytosol)
   Genes: WP_092864009.1

14. Tryptophan synthase (indole) (TRPS2), EC 4.2.1.20
   Indole + L-Serine -> H2O + L-Tryptophan  (cytosol)
   Genes: WP_092864006.1

15. Phenylalanine transaminase (PHETA1), EC 2.6.1.9
   2-Oxoglutarate + L-Phenylalanine <-> L-Glutamate + Phenylpyruvate  (cytosol)
   Genes: WP_092856918.1 or WP_092857198.1 or WP_092858807.1 or WP_092859058.1 or WP_092859241.1 or WP_092859306.1 or WP_092859383.1 or WP_092861528.1 or WP_092861903.1 or WP_092862525.1

16. Tyrosine transaminase (TYRTA), EC 2.6.1.1, 2.6.1.5, 2.6.1.57
   2-Oxoglutarate + L-Tyrosine <-> 3-(4-Hydroxyphenyl)pyruvate + L-Glutamate  (cytosol)
   Genes: WP_092856918.1 or WP_092857198.1 or WP_092858807.1 or WP_092859241.1 or WP_092859306.1 or WP_092861903.1 or WP_092862525.1

17. Chorismate mutase (CHORM), EC 5.4.99.5
   Chorismate -> Prephenate  (cytosol)
   Genes: WP_092858328.1

18. Prephenate dehydrogenase (PPND), EC 1.3.1.12
   NAD+ + Prephenate -> 3-(4-Hydroxyphenyl)pyruvate + CO2 + NADH  (cytosol)
   Genes: WP_092858276.1 or WP_092858328.1 or WP_092860845.1 or WP_092863962.1

19. Prephenate dehydratase (PPNDH), EC 4.2.1.91
   H+ + Prephenate -> CO2 + H2O + Phenylpyruvate  (cytosol)
   Genes: WP_092860347.1

Genes: WP_092859134.1, WP_092860496.1, WP_092859135.1, WP_092859137.1, WP_092858328.1, WP_092857184.1, WP_092862273.1, WP_092859958.1, WP_092856529.1, WP_092860125.1, WP_092859131.1, WP_092856918.1, WP_092857198.1, WP_092858807.1, WP_092859058.1, WP_092859241.1, WP_092859306.1, WP_092859383.1, WP_092861528.1, WP_092861903.1, WP_092862525.1, WP_092858276.1, WP_092860845.1, WP_092863962.1, WP_092860347.1, WP_092863997.1, WP_092856517.1, WP_092859698.1, WP_092859957.1, WP_092864006.1, WP_092864009.1